Organism: Pseudonocardia autotrophica NBRC 12743, genome GCF_003945385.1 (Actinomycetota); 7 of 11 orthologous groups of one pathway present.

- ThiC, 4-amino-2-methyl-5-hydroxymethylpyrimidine (HMP) synthase ThiC (COG0422; EC 4.1.99.17): Pdca_RS30790 (WP_085910482.1, 545 aa)
  5-amino-1-(5-phospho-beta-D-ribosyl)imidazole + S-adenosyl-L-methionine = 4-amino-2-methyl-5-(phosphooxymethyl)pyrimidine + CO + 5'-deoxyadenosine + formate + L-methionine + 3 H(+)
- ThiD, Hydroxymethylpyrimidine/phosphomethylpyrimidine kinase (COG0351; EC 2.7.1.49;EC 2.7.4.7): Pdca_RS30785 (WP_085910483.1, 285 aa)
  4-amino-5-hydroxymethyl-2-methylpyrimidine + ATP = 4-amino-2-methyl-5-(phosphooxymethyl)pyrimidine + ADP + H(+); 4-amino-2-methyl-5-(phosphooxymethyl)pyrimidine + ATP = 4-amino-2-methyl-5-(diphosphooxymethyl)pyrimidine + ADP
- ThiS, Sulfur carrier protein ThiS (COG2104): Pdca_RS31005 (WP_085910446.1, 66 aa)
- ThiE, Thiamine monophosphate synthase (COG0352; EC 2.5.1.3): Pdca_RS31015 (WP_166665871.1, 227 aa)
  (1) 2-[(2R,5Z)-2-carboxy-4-methylthiazol-5(2H)-ylidene]ethyl phosphate + 4-amino-2-methyl-5-(diphosphooxymethyl)pyrimidine + 2 H(+) = thiamine phosphate + CO2 + diphosphate. (2) 2-(2-carboxy-4-methylthiazol-5-yl)ethyl phosphate + 4-amino-2-methyl-5-(diphosphooxymethyl)pyrimidine + 2 H(+) = thiamine phosphate + CO2 + diphosphate. (3) 4-methyl-5-(2-phosphooxyethyl)-thiazole + 4-amino-2-methyl-5-(diphosphooxymethyl)pyrimidine + H(+) = thiamine phosphate + diphosphate
- ThiG, Thiazole synthase ThiGH, ThiG subunit (COG2022; EC 2.8.1.10): Pdca_RS31000 (WP_166665870.1, 260 aa)
  [ThiS sulfur-carrier protein]-C-terminal-Gly-aminoethanethioate + 2-iminoacetate + 1-deoxy-D-xylulose 5-phosphate = [ThiS sulfur-carrier protein]-C-terminal Gly-Gly + 2-[(2R,5Z)-2-carboxy-4-methylthiazol-5(2H)-ylidene]ethyl phosphate + 2 H2O + H(+)
- ThiH, 2-iminoacetate synthase ThiH (COG1060; EC 4.1.99.19): Pdca_RS28290 (WP_085912715.1, 862 aa)
  L-tyrosine + S-adenosyl-L-methionine + NADPH = 2-iminoacetate + 4-methylphenol + 5'-deoxyadenosine + L-methionine + NADP(+)
- ThiL, Thiamine monophosphate kinase (COG0611; EC 2.7.4.16): Pdca_RS08960 (WP_269462864.1, 328 aa)
  thiamine phosphate + ATP = thiamine diphosphate + ADP
Not found in this genome: ThiI (COG0301), ThiM (COG2145), ThiN (COG1564), ThiR (COG1992)

Pathway or system: Thiamine biosynthesis.
